# RNA processing > RNA 3'-end processing > snRNA maturation > DSP snRNA processing complex > component DSP2

Organism: Brachypodium distachyon
Source: MapMan bin assignment (PLAZA 5.0)

Genes assigned to this bin (1):
- LOC100821552 (integrator complex subunit 3)

Identifier: 16.3.2.1.2
Parent bin: RNA processing > RNA 3'-end processing > snRNA maturation > DSP snRNA processing complex
